Organism: Mycobacterium ostraviense. Proteins placed by automatic annotation (unreviewed entries).

Sub-pathway: XMP from IMP
Step 1 of 1: IMP dehydrogenase (EC 1.1.1.205). Genes: guaB (A4G28_18695, A0A164A6F2)
  IMP + NAD(+) + H2O = XMP + NADH + H(+) [RHEA:11708]

Pathway: XMP biosynthesis via de novo pathway (purine metabolism) in Mycobacterium ostraviense.
